S-adenosyl-L-methionine biosynthesis in Cuspidothrix issatschenkoi CHARLIE-1

Class: Amino-acid biosynthesis. Proteins placed by automatic annotation (unreviewed entries).

Sub-pathway: S-adenosyl-L-methionine from L-methionine
Step 1 of 1: methionine adenosyltransferase (EC 2.5.1.6). Genes: metK (CUN59_05845, A0A2S6CX29)
  L-methionine + ATP + H2O = S-adenosyl-L-methionine + phosphate + diphosphate [RHEA:21080]
